A KEGG organism pathway
Organism: Sphingobacterium sp. DR205 (Prokaryotes > Bacteria > Bacteroidota > Sphingobacterium)
The steps and any description are KEGG's general ones. This genome's genes are matched to them by orthology.

Reactions
- 3-Hydroxyanthranilate => Cinnavalininate. 2 3-Hydroxyanthranilate + 4 Oxygen <=> Cinnavalininate + 2 Superoxide + 2 Hydrogen peroxide + 2 H+ (R02670, EC 1.11.1.21, 1.11.1.6). Catalysed by catalase: G6053_14385, G6053_16070; catalase-peroxidase: katG (G6053_09070).
- Indole-3-acetaldehyde => Indole-3-acetate. Indole-3-acetaldehyde + NAD+ + H2O <=> Indole-3-acetate + NADH + H+ (R02678, EC 1.2.1.3). Catalysed by aldehyde dehydrogenase (NAD+): G6053_15720, G6053_17655, G6053_20950, G6053_22535.
- 3-Hydroxykynurenamine => 4,8-Dihydroxyquinoline. 3-Hydroxykynurenamine + Oxygen <=> 4,8-Dihydroxyquinoline + Ammonia + Hydrogen peroxide (R04907, EC 1.4.3.4). Catalysed by monoamine oxidase: G6053_17355.
- 2-Oxoadipate => Glutaryl-CoA. 2-Oxoadipate + CoA + NAD+ <=> Glutaryl-CoA + CO2 + NADH + H+ (R01933, EC 1.2.1.-). Catalysed by dihydrolipoyl dehydrogenase: lpdA (G6053_04250), lpdA (G6053_04265), lpdA (G6053_17430); 2-oxoglutarate dehydrogenase E2 component (dihydrolipoamide succinyltransferase): G6053_24260, odhB (G6053_25665).
- Glutaryl-CoA => Crotonoyl-CoA. Glutaryl-CoA + Electron-transferring flavoprotein <=> Crotonoyl-CoA + Reduced electron-transferring flavoprotein + CO2 (R02488, EC 1.3.8.6). Catalysed by glutaryl-CoA dehydrogenase: G6053_03280, G6053_26020.
- Crotonoyl-CoA => (S)-3-Hydroxybutanoyl-CoA. (S)-3-Hydroxybutanoyl-CoA <=> Crotonoyl-CoA + H2O (R03026, EC 4.2.1.17). Catalysed by 3-hydroxyacyl-CoA dehydrogenase / enoyl-CoA hydratase / 3-hydroxybutyryl-CoA epimerase: G6053_10980.
- (S)-3-Hydroxybutanoyl-CoA => Acetoacetyl-CoA. (S)-3-Hydroxybutanoyl-CoA + NAD+ <=> Acetoacetyl-CoA + NADH + H+ (R01975, EC 1.1.1.35). Catalysed by 3-hydroxyacyl-CoA dehydrogenase / enoyl-CoA hydratase / 3-hydroxybutyryl-CoA epimerase: G6053_10980.
- Acetoacetyl-CoA => Acetyl-CoA. 2 Acetyl-CoA <=> CoA + Acetoacetyl-CoA (R00238, EC 2.3.1.9). Catalysed by acetyl-CoA C-acetyltransferase: G6053_10990.
- 5-Hydroxykynurenamine => 4,6-Dihydroxyquinoline. 5-Hydroxykynurenamine + H2O + Oxygen <=> 4,6-Dihydroxyquinoline + Ammonia + Hydrogen peroxide + H2O (R04908, EC 1.4.3.4). Catalysed by monoamine oxidase: G6053_17355.
- Serotonin => 5-Hydroxyindoleacetaldehyde. Serotonin + H2O + Oxygen <=> 5-Hydroxyindoleacetaldehyde + Ammonia + Hydrogen peroxide (R02908, EC 1.4.3.4). Catalysed by monoamine oxidase: G6053_17355.
- 5-Hydroxyindoleacetaldehyde => 5-Hydroxyindoleacetate. 5-Hydroxyindoleacetaldehyde + NAD+ + H2O <=> 5-Hydroxyindoleacetate + H+ + NADH (R04903, EC 1.2.1.3). Catalysed by aldehyde dehydrogenase (NAD+): G6053_15720, G6053_17655, G6053_20950, G6053_22535.
- Tryptamine => Indole-3-acetaldehyde. Tryptamine + H2O + Oxygen <=> Indole-3-acetaldehyde + Ammonia + Hydrogen peroxide (R02173, EC 1.4.3.4). Catalysed by monoamine oxidase: G6053_17355.

This pathway is Tryptophan metabolism - Sphingobacterium sp. DR205.
KEGG pathway spdr00380
Class: Metabolism > Amino acid metabolism
